Fatty acid degradation - Notothenia coriiceps (black rockcod)
KEGG pathway ncc00071
Organism: Notothenia coriiceps (black rockcod) (Eukaryotes > Animals > Fishes > other Teleostei)
Derived from the reference map by orthology, which does not show that the pathway is active here.
Class: Metabolism > Lipid metabolism

beta-Oxidation (module M00087, complete in this genome):
1) Palmitoyl-CoA => trans-Hexadec-2-enoyl-CoA. Palmitoyl-CoA + FAD <=> trans-Hexadec-2-enoyl-CoA + FADH2 (R01279, EC 1.3.3.6, 1.3.8.7, 1.3.8.8, 1.3.8.9). Catalysed by acyl-CoA oxidase: acox1 (104944575); acyl-CoA dehydrogenase: acadm (104961847); long-chain-acyl-CoA dehydrogenase: acadl (104953624); very long chain acyl-CoA dehydrogenase: acadvl (104942951).
2) trans-Hexadec-2-enoyl-CoA <=> (S)-3-Hydroxyhexadecanoyl-CoA. (S)-3-Hydroxyhexadecanoyl-CoA <=> trans-Hexadec-2-enoyl-CoA + H2O (R04738, EC 4.2.1.17). Catalysed by enoyl-CoA hydratase: echs1 (104961349); enoyl-CoA hydratase / 3-hydroxyacyl-CoA dehydrogenase / 3,2-trans-enoyl-CoA isomerase: ehhadh (104957955); enoyl-CoA hydratase / long-chain 3-hydroxyacyl-CoA dehydrogenase: hadhab (104942173).
3) (S)-3-Hydroxyhexadecanoyl-CoA <=> 3-Oxopalmitoyl-CoA. (S)-3-Hydroxyhexadecanoyl-CoA + NAD+ <=> 3-Oxopalmitoyl-CoA + NADH + H+ (R04737, EC 1.1.1.211, 1.1.1.35). Catalysed by 3-hydroxyacyl-CoA dehydrogenase: hadh (104953566); enoyl-CoA hydratase / 3-hydroxyacyl-CoA dehydrogenase / 3,2-trans-enoyl-CoA isomerase: ehhadh; enoyl-CoA hydratase / long-chain 3-hydroxyacyl-CoA dehydrogenase: hadhab.
4) 3-Oxopalmitoyl-CoA <=> Tetradecanoyl-CoA + Acetyl-CoA. Tetradecanoyl-CoA + Acetyl-CoA <=> CoA + 3-Oxopalmitoyl-CoA (R03991, EC 2.3.1.16). Catalysed by acetyl-CoA acyltransferase 2: acaa2 (104956691); acetyl-CoA acyltransferase: hadhb (104960957); acetyl-CoA acyltransferase 1: acaa1 (104959411).
5) Tetradecanoyl-CoA => trans-Tetradec-2-enoyl-CoA. Tetradecanoyl-CoA + FAD <=> trans-Tetradec-2-enoyl-CoA + FADH2 (R03990, EC 1.3.3.6, 1.3.8.7, 1.3.8.8, 1.3.8.9). Catalysed by acyl-CoA oxidase: acox1; acyl-CoA dehydrogenase: acadm; long-chain-acyl-CoA dehydrogenase: acadl; very long chain acyl-CoA dehydrogenase: acadvl.
6) trans-Tetradec-2-enoyl-CoA <=> (S)-3-Hydroxytetradecanoyl-CoA. (S)-3-Hydroxytetradecanoyl-CoA <=> trans-Tetradec-2-enoyl-CoA + H2O (R04740, EC 4.2.1.17). Catalysed by enoyl-CoA hydratase: echs1; enoyl-CoA hydratase / 3-hydroxyacyl-CoA dehydrogenase / 3,2-trans-enoyl-CoA isomerase: ehhadh; enoyl-CoA hydratase / long-chain 3-hydroxyacyl-CoA dehydrogenase: hadhab.
7) (S)-3-Hydroxytetradecanoyl-CoA <=> 3-Oxotetradecanoyl-CoA. (S)-3-Hydroxytetradecanoyl-CoA + NAD+ <=> 3-Oxotetradecanoyl-CoA + NADH (R04739, EC 1.1.1.211, 1.1.1.35). Catalysed by 3-hydroxyacyl-CoA dehydrogenase: hadh; enoyl-CoA hydratase / 3-hydroxyacyl-CoA dehydrogenase / 3,2-trans-enoyl-CoA isomerase: ehhadh; enoyl-CoA hydratase / long-chain 3-hydroxyacyl-CoA dehydrogenase: hadhab.
8) 3-Oxotetradecanoyl-CoA <=> Lauroyl-CoA + Acetyl-CoA. Lauroyl-CoA + Acetyl-CoA <=> CoA + 3-Oxotetradecanoyl-CoA (R03858, EC 2.3.1.16). Catalysed by acetyl-CoA acyltransferase 2: acaa2; acetyl-CoA acyltransferase: hadhb; acetyl-CoA acyltransferase 1: acaa1.
9) Lauroyl-CoA => 2-trans-Dodecenoyl-CoA. Lauroyl-CoA + FAD <=> 2-trans-Dodecenoyl-CoA + FADH2 (R03857, EC 1.3.3.6, 1.3.8.7, 1.3.8.8). Catalysed by acyl-CoA oxidase: acox1; acyl-CoA dehydrogenase: acadm; long-chain-acyl-CoA dehydrogenase: acadl.
10) 2-trans-Dodecenoyl-CoA <=> (S)-3-Hydroxydodecanoyl-CoA. (S)-3-Hydroxydodecanoyl-CoA <=> 2-trans-Dodecenoyl-CoA + H2O (R04170, EC 4.2.1.17). Catalysed by enoyl-CoA hydratase: echs1; enoyl-CoA hydratase / 3-hydroxyacyl-CoA dehydrogenase / 3,2-trans-enoyl-CoA isomerase: ehhadh; enoyl-CoA hydratase / long-chain 3-hydroxyacyl-CoA dehydrogenase: hadhab.
11) (S)-3-Hydroxydodecanoyl-CoA <=> 3-Oxododecanoyl-CoA. (S)-3-Hydroxydodecanoyl-CoA + NAD+ <=> 3-Oxododecanoyl-CoA + NADH + H+ (R04741, EC 1.1.1.211, 1.1.1.35). Catalysed by 3-hydroxyacyl-CoA dehydrogenase: hadh; enoyl-CoA hydratase / 3-hydroxyacyl-CoA dehydrogenase / 3,2-trans-enoyl-CoA isomerase: ehhadh; enoyl-CoA hydratase / long-chain 3-hydroxyacyl-CoA dehydrogenase: hadhab.
12) 3-Oxododecanoyl-CoA <=> Decanoyl-CoA + Acetyl-CoA. Decanoyl-CoA + Acetyl-CoA <=> CoA + 3-Oxododecanoyl-CoA (R04742, EC 2.3.1.16). Catalysed by acetyl-CoA acyltransferase 2: acaa2; acetyl-CoA acyltransferase: hadhb; acetyl-CoA acyltransferase 1: acaa1.
13) Decanoyl-CoA => trans-Dec-2-enoyl-CoA. Decanoyl-CoA + FAD <=> trans-Dec-2-enoyl-CoA + FADH2 (R04754, EC 1.3.3.6, 1.3.8.7, 1.3.8.8). Catalysed by acyl-CoA oxidase: acox1; acyl-CoA dehydrogenase: acadm; long-chain-acyl-CoA dehydrogenase: acadl.
14) trans-Dec-2-enoyl-CoA <=> (S)-Hydroxydecanoyl-CoA. (S)-Hydroxydecanoyl-CoA <=> trans-Dec-2-enoyl-CoA + H2O (R04744, EC 4.2.1.17). Catalysed by enoyl-CoA hydratase: echs1; enoyl-CoA hydratase / 3-hydroxyacyl-CoA dehydrogenase / 3,2-trans-enoyl-CoA isomerase: ehhadh; enoyl-CoA hydratase / long-chain 3-hydroxyacyl-CoA dehydrogenase: hadhab.
15) (S)-Hydroxydecanoyl-CoA <=> 3-Oxodecanoyl-CoA. (S)-Hydroxydecanoyl-CoA + NAD+ <=> 3-Oxodecanoyl-CoA + NADH + H+ (R04743, EC 1.1.1.211, 1.1.1.35). Catalysed by 3-hydroxyacyl-CoA dehydrogenase: hadh; enoyl-CoA hydratase / 3-hydroxyacyl-CoA dehydrogenase / 3,2-trans-enoyl-CoA isomerase: ehhadh; enoyl-CoA hydratase / long-chain 3-hydroxyacyl-CoA dehydrogenase: hadhab.
16) 3-Oxodecanoyl-CoA <=> Octanoyl-CoA + Acetyl-CoA. Octanoyl-CoA + Acetyl-CoA <=> CoA + 3-Oxodecanoyl-CoA (R03778, EC 2.3.1.16). Catalysed by acetyl-CoA acyltransferase 2: acaa2; acetyl-CoA acyltransferase: hadhb; acetyl-CoA acyltransferase 1: acaa1.
17) Octanoyl-CoA => trans-Oct-2-enoyl-CoA. Octanoyl-CoA + FAD <=> trans-Oct-2-enoyl-CoA + FADH2 (R03777, EC 1.3.3.6, 1.3.8.7, 1.3.8.8). Catalysed by acyl-CoA oxidase: acox1; acyl-CoA dehydrogenase: acadm; long-chain-acyl-CoA dehydrogenase: acadl.
18) trans-Oct-2-enoyl-CoA <=> (S)-3-Hydroxyoctanoyl-CoA. (S)-3-Hydroxyoctanoyl-CoA <=> trans-Oct-2-enoyl-CoA + H2O (R04746, EC 4.2.1.17). Catalysed by enoyl-CoA hydratase: echs1; enoyl-CoA hydratase / 3-hydroxyacyl-CoA dehydrogenase / 3,2-trans-enoyl-CoA isomerase: ehhadh; enoyl-CoA hydratase / long-chain 3-hydroxyacyl-CoA dehydrogenase: hadhab.
19) (S)-3-Hydroxyoctanoyl-CoA <=> 3-Oxooctanoyl-CoA. (S)-3-Hydroxyoctanoyl-CoA + NAD+ <=> 3-Oxooctanoyl-CoA + NADH + H+ (R04745, EC 1.1.1.211, 1.1.1.35). Catalysed by 3-hydroxyacyl-CoA dehydrogenase: hadh; enoyl-CoA hydratase / 3-hydroxyacyl-CoA dehydrogenase / 3,2-trans-enoyl-CoA isomerase: ehhadh; enoyl-CoA hydratase / long-chain 3-hydroxyacyl-CoA dehydrogenase: hadhab.
20) 3-Oxooctanoyl-CoA <=> Hexanoyl-CoA + Acetyl-CoA. Hexanoyl-CoA + Acetyl-CoA <=> CoA + 3-Oxooctanoyl-CoA (R04747, EC 2.3.1.16). Catalysed by acetyl-CoA acyltransferase 2: acaa2; acetyl-CoA acyltransferase: hadhb; acetyl-CoA acyltransferase 1: acaa1.
21) Hexanoyl-CoA => trans-Hex-2-enoyl-CoA. Hexanoyl-CoA + FAD <=> trans-Hex-2-enoyl-CoA + FADH2 (R04751, EC 1.3.3.6, 1.3.8.1, 1.3.8.5, 1.3.8.7, 1.3.8.8). Catalysed by acyl-CoA oxidase: acox1; butyryl-CoA dehydrogenase: acads (104954167); acyl-CoA dehydrogenase: acadm; long-chain-acyl-CoA dehydrogenase: acadl; short-chain 2-methylacyl-CoA dehydrogenase: acadsb (104954036).
22) trans-Hex-2-enoyl-CoA <=> (S)-Hydroxyhexanoyl-CoA. (S)-Hydroxyhexanoyl-CoA <=> trans-Hex-2-enoyl-CoA + H2O (R04749, EC 4.2.1.17). Catalysed by enoyl-CoA hydratase: echs1; enoyl-CoA hydratase / 3-hydroxyacyl-CoA dehydrogenase / 3,2-trans-enoyl-CoA isomerase: ehhadh; enoyl-CoA hydratase / long-chain 3-hydroxyacyl-CoA dehydrogenase: hadhab.
23) (S)-Hydroxyhexanoyl-CoA <=> 3-Oxohexanoyl-CoA. (S)-Hydroxyhexanoyl-CoA + NAD+ <=> 3-Oxohexanoyl-CoA + NADH + H+ (R04748, EC 1.1.1.211, 1.1.1.35). Catalysed by 3-hydroxyacyl-CoA dehydrogenase: hadh; enoyl-CoA hydratase / 3-hydroxyacyl-CoA dehydrogenase / 3,2-trans-enoyl-CoA isomerase: ehhadh; enoyl-CoA hydratase / long-chain 3-hydroxyacyl-CoA dehydrogenase: hadhab.
24) 3-Oxohexanoyl-CoA <=> Butanoyl-CoA + Acetyl-CoA. Acetyl-CoA + Butanoyl-CoA <=> CoA + 3-Oxohexanoyl-CoA (R01177, EC 2.3.1.16, 2.3.1.9). Catalysed by acetyl-CoA C-acetyltransferase: acat2 (104947003), acat1 (104950759); acetyl-CoA acyltransferase 2: acaa2; acetyl-CoA acyltransferase: hadhb; acetyl-CoA acyltransferase 1: acaa1.
25) Butanoyl-CoA => Crotonoyl-CoA. Butanoyl-CoA + FAD <=> FADH2 + Crotonoyl-CoA (R01175, EC 1.3.3.6, 1.3.8.1, 1.3.8.7). Catalysed by acyl-CoA oxidase: acox1; butyryl-CoA dehydrogenase: acads; acyl-CoA dehydrogenase: acadm; short-chain 2-methylacyl-CoA dehydrogenase: acadsb.
26) Crotonoyl-CoA <=> (S)-3-Hydroxybutanoyl-CoA. (S)-3-Hydroxybutanoyl-CoA <=> Crotonoyl-CoA + H2O (R03026, EC 4.2.1.17). Catalysed by enoyl-CoA hydratase: echs1; enoyl-CoA hydratase / 3-hydroxyacyl-CoA dehydrogenase / 3,2-trans-enoyl-CoA isomerase: ehhadh; enoyl-CoA hydratase / long-chain 3-hydroxyacyl-CoA dehydrogenase: hadhab.
27) (S)-3-Hydroxybutanoyl-CoA <=> Acetoacetyl-CoA. (S)-3-Hydroxybutanoyl-CoA + NAD+ <=> Acetoacetyl-CoA + NADH + H+ (R01975, EC 1.1.1.35). Catalysed by 3-hydroxyacyl-CoA dehydrogenase: hadh; enoyl-CoA hydratase / 3-hydroxyacyl-CoA dehydrogenase / 3,2-trans-enoyl-CoA isomerase: ehhadh.
28) Acetoacetyl-CoA <=> Acetyl-CoA. 2 Acetyl-CoA <=> CoA + Acetoacetyl-CoA (R00238, EC 2.3.1.16, 2.3.1.9). Catalysed by acetyl-CoA C-acetyltransferase: acat2, acat1; acetyl-CoA acyltransferase 2: acaa2; acetyl-CoA acyltransferase: hadhb; acetyl-CoA acyltransferase 1: acaa1.

Further reactions:
  Hexadecanoic acid <=> Palmitoyl-CoA. ATP + Hexadecanoic acid + CoA <=> AMP + Palmitoyl-CoA + Diphosphate (R01280, EC 6.2.1.3). Catalysed by long-chain-fatty-acid---CoA ligase: 104941424, acsl6 (104943235), acsl5 (104949280), 104958649, acsl2 (104964461), acsl3b (104966174), 104967684; long-chain-fatty-acid---CoA ligase: acsbg1 (104953441), 104963268.
  L-Palmitoylcarnitine => Palmitoyl-CoA. Palmitoyl-CoA + L-Carnitine <=> CoA + L-Palmitoylcarnitine (R01923, EC 2.3.1.21). Catalysed by carnitine O-palmitoyltransferase 1, liver isoform: cpt1ab (104950780); carnitine O-palmitoyltransferase 2: cpt2 (104944020).
  Glutaryl-CoA => Crotonoyl-CoA. Glutaryl-CoA + FAD <=> FADH2 + Crotonoyl-CoA + CO2 (R02487, EC 1.3.8.6). Catalysed by glutaryl-CoA dehydrogenase: gcdh (104942041), gcdha (104967895).
  cis,cis-3,6-Dodecadienoyl-CoA <=> trans,cis-Lauro-2,6-dienoyl-CoA (R04756, EC 5.3.3.8). Catalysed by enoyl-CoA hydratase / 3-hydroxyacyl-CoA dehydrogenase / 3,2-trans-enoyl-CoA isomerase: ehhadh.
  Primary alcohol <=> Aldehyde. Primary alcohol + NAD+ <=> Aldehyde + NADH + H+ (R00623, EC 1.1.1.1). Catalysed by S-(hydroxymethyl)glutathione dehydrogenase / alcohol dehydrogenase: 104955196, 104956216, 104956960, adh5 (104964166), 104964167, 104964173.
  Aldehyde <=> Fatty acid. Aldehyde + NAD+ + H2O <=> Fatty acid + NADH + H+ (R00631, EC 1.2.1.3). Catalysed by aldehyde dehydrogenase (NAD+): 104944191, 104957501, 104957502, aldh3a2b (104958813), 104960140; aldehyde dehydrogenase family 9 member A1: 104949684, aldh9a1 (104957497); aldehyde dehydrogenase family 7 member A1: aldh7a1 (104947674).
  Fatty acid => omega-Hydroxy fatty acid. Fatty acid + Oxygen + [Reduced NADPH---hemoprotein reductase] <=> omega-Hydroxy fatty acid + [Oxidized NADPH---hemoprotein reductase] + H2O (R01348, EC 1.14.14.80). Catalysed by long-chain fatty acid omega-monooxygenase: cyp2u1 (104953567).

Modules complete in this genome:
  beta-Oxidation, acyl-CoA synthesis (M00086)
  beta-Oxidation (M00087)
